Lipoprotein biosynthesis (N-acyl transfer) in Streptomyces paradoxus

Class: Protein modification. Proteins placed by automatic annotation (unreviewed entries).

Member: apolipoprotein N-acyltransferase (EC 2.3.1.269). Genes: lnt (HNR57_007491, A0A7W9TIU7), lnt (HNR57_004984, A0A7W9WHM2)
  N-terminal S-1,2-diacyl-sn-glyceryl-L-cysteinyl-[lipoprotein] + a glycerophospholipid = N-acyl-S-1,2-diacyl-sn-glyceryl-L-cysteinyl-[lipoprotein] + a 2-acyl-sn-glycero-3-phospholipid + H(+) [RHEA:48228]
